Isopentenyl diphosphate biosynthesis via DXP pathway in Mesobacillus boroniphilus JCM 21738

Class: Isoprenoid biosynthesis. Proteins placed by automatic annotation (unreviewed entries).

Sub-pathway: isopentenyl diphosphate from 1-deoxy-D-xylulose 5-phosphate
Step 1 of 6: 1-deoxy-D-xylulose-5-phosphate reductoisomerase (EC 1.1.1.267). Genes: JCM21738_344 (W4RHQ8), JCM21738_345 (W4RIG2)
  2-C-methyl-D-erythritol 4-phosphate + NADP(+) = 1-deoxy-D-xylulose 5-phosphate + NADPH + H(+) [RHEA:13717]
Step 2 of 6: 2-C-methyl-D-erythritol 4-phosphate cytidylyltransferase (EC 2.7.7.60). Genes: ispD (JCM21738_4609, W4RTG9)
  2-C-methyl-D-erythritol 4-phosphate + CTP + H(+) = 4-CDP-2-C-methyl-D-erythritol + diphosphate [RHEA:13429]
Step 3 of 6: 4-(cytidine 5'-diphospho)-2-C-methyl-D-erythritol kinase (EC 2.7.1.148). Genes: ispE (JCM21738_4357, W4RSU3)
  4-CDP-2-C-methyl-D-erythritol + ATP = 4-CDP-2-C-methyl-D-erythritol 2-phosphate + ADP + H(+) [RHEA:18437]
Step 4 of 6: 2-C-methyl-D-erythritol 2,4-cyclodiphosphate synthase (EC 4.6.1.12). Genes: JCM21738_4610 (W4RU30)
  4-CDP-2-C-methyl-D-erythritol 2-phosphate = 2-C-methyl-D-erythritol 2,4-cyclic diphosphate + CMP [RHEA:23864]
Step 5 of 6: (E)-4-hydroxy-3-methylbut-2-enyl-diphosphate synthase (flavodoxin) (EC 1.17.7.3). Genes: ispG (JCM21738_2870, W4RQ62)
  (2E)-4-hydroxy-3-methylbut-2-enyl diphosphate + oxidized [flavodoxin] + H2O + 2 H(+) = 2-C-methyl-D-erythritol 2,4-cyclic diphosphate + reduced [flavodoxin] [RHEA:43604]
Step 6 of 6: 4-hydroxy-3-methylbut-2-enyl diphosphate reductase (EC 1.17.7.4). Genes: ispH (JCM21738_2859, W4RPG7)
  isopentenyl diphosphate + 2 oxidized [2Fe-2S]-[ferredoxin] + H2O = (2E)-4-hydroxy-3-methylbut-2-enyl diphosphate + 2 reduced [2Fe-2S]-[ferredoxin] + 2 H(+) [RHEA:24488]
  dimethylallyl diphosphate + 2 oxidized [2Fe-2S]-[ferredoxin] + H2O = (2E)-4-hydroxy-3-methylbut-2-enyl diphosphate + 2 reduced [2Fe-2S]-[ferredoxin] + 2 H(+) [RHEA:24825]
